# Butanoate metabolism - Struthio camelus australis (South African ostrich)
KEGG pathway scam00650
Organism: Struthio camelus australis (South African ostrich) (Eukaryotes > Animals > Birds > Palaeognathae)
Projected from a reference pathway through KEGG orthologs, so not all of it need apply to this organism.
Class: Metabolism > Carbohydrate metabolism

[GABA (gamma-Aminobutyrate) shunt (module M00027, complete in this genome)]
Step 1: L-Glutamate => 4-Aminobutanoate. L-Glutamate <=> 4-Aminobutanoate + CO2 (R00261, EC 4.1.1.15). Catalysed by glutamate decarboxylase: GAD2 (104147226), GAD1 (104148507).
Step 2: 4-Aminobutanoate <=> Succinate semialdehyde. 4-Aminobutanoate + 2-Oxoglutarate <=> Succinate semialdehyde + L-Glutamate (R01648, EC 2.6.1.19). Catalysed by 4-aminobutyrate aminotransferase / (S)-3-amino-2-methylpropionate transaminase: ABAT (104149729).
Step 3: Succinate semialdehyde => Succinate. Succinate semialdehyde + NAD+ + H2O <=> Succinate + NADH + H+ (R00713, EC 1.2.1.24). Catalysed by succinate-semialdehyde dehydrogenase: ALDH5A1 (104153089).

[Ketone body biosynthesis, acetyl-CoA => acetoacetate/3-hydroxybutyrate/acetone (module M00088, partly present)]
Step 1: Acetyl-CoA <=> Acetoacetyl-CoA. 2 Acetyl-CoA <=> CoA + Acetoacetyl-CoA (R00238, EC 2.3.1.9). Catalysed by acetyl-CoA C-acetyltransferase: ACAT2 (104152814), ACAT1 (104149922).
Step 2: Acetoacetyl-CoA + Acetyl-CoA => (S)-3-Hydroxy-3-methylglutaryl-CoA. (S)-3-Hydroxy-3-methylglutaryl-CoA + CoA <=> Acetyl-CoA + H2O + Acetoacetyl-CoA (R01978, EC 2.3.3.10). Catalysed by hydroxymethylglutaryl-CoA synthase: HMGCS1 (104140569).
Step 3: (S)-3-Hydroxy-3-methylglutaryl-CoA => Acetoacetate + Acetyl-CoA. (S)-3-Hydroxy-3-methylglutaryl-CoA <=> Acetyl-CoA + Acetoacetate (R01360, EC 4.1.3.4). Catalysed by hydroxymethylglutaryl-CoA lyase: HMGCL (104139852), HMGCLL1 (104151952).
Step 4: Acetoacetate <=> (R)-3-Hydroxybutanoate. (R)-3-Hydroxybutanoate + NAD+ <=> Acetoacetate + NADH + H+ (R01361, EC 1.1.1.30). Catalysed by 3-hydroxybutyrate dehydrogenase: BDH1 (104153220), 104153236.
Step 5: From the product of step 3: Acetoacetate => Acetone. Reaction R01366. No gene is listed for this step.

[Further reactions]
- Acetoacetate <=> Acetoacetyl-CoA. Succinyl-CoA + Acetoacetate <=> Succinate + Acetoacetyl-CoA (R00410, EC 2.8.3.5). Catalysed by 3-oxoacid CoA-transferase: OXCT1 (104140575).
- Acetoacetate => Acetoacetyl-CoA. ATP + Acetoacetate + CoA <=> AMP + Diphosphate + Acetoacetyl-CoA (R01357, EC 6.2.1.16). Catalysed by acetoacetyl-CoA synthetase: AACS (104138904).
- Butanoyl-CoA => Crotonoyl-CoA. Butanoyl-CoA + FAD <=> FADH2 + Crotonoyl-CoA (R01175, EC 1.3.8.1). Catalysed by butyryl-CoA dehydrogenase: ACADS (104152208).
- Butanoic acid => Butanoyl-CoA. ATP + Butanoic acid + CoA <=> AMP + Diphosphate + Butanoyl-CoA (R01176, EC 6.2.1.2). Catalysed by medium-chain acyl-CoA synthetase: 104149670, 104149671, 104149672, 104149673.
- Crotonoyl-CoA <=> (S)-3-Hydroxybutanoyl-CoA. (S)-3-Hydroxybutanoyl-CoA <=> Crotonoyl-CoA + H2O (R03026, EC 4.2.1.17). Catalysed by enoyl-CoA hydratase: ECHS1 (104149535); enoyl-CoA hydratase / 3-hydroxyacyl-CoA dehydrogenase / 3,2-trans-enoyl-CoA isomerase: EHHADH (104154206); enoyl-CoA hydratase / long-chain 3-hydroxyacyl-CoA dehydrogenase: HADHA (104140737).
- (S)-3-Hydroxybutanoyl-CoA <=> Acetoacetyl-CoA. (S)-3-Hydroxybutanoyl-CoA + NAD+ <=> Acetoacetyl-CoA + NADH + H+ (R01975, EC 1.1.1.35). Catalysed by 3-hydroxyacyl-CoA dehydrogenase: HADH (104153502); enoyl-CoA hydratase / 3-hydroxyacyl-CoA dehydrogenase / 3,2-trans-enoyl-CoA isomerase: EHHADH.
- 2-Oxoglutarate => 2-Hydroxyglutarate. 2-Hydroxyglutarate + FAD <=> 2-Oxoglutarate + FADH2 (R03534, EC 1.1.99.2). Catalysed by 2-hydroxyglutarate dehydrogenase: L2HGDH (104145514).

[Compounds on the reference map, across all species]
Pyruvate; Acetyl-CoA; L-Glutamate; 2-Oxoglutarate; Succinate; Succinyl-CoA; Fumarate; Methanol; Butanoyl-CoA; Acetoacetate; Acetone; Succinate semialdehyde; Butanoic acid; Acetoacetyl-CoA; 4-Aminobutanoate; (S)-3-Hydroxy-3-methylglutaryl-CoA; (R)-Malate; Diacetyl; (R)-Acetoin; Crotonoyl-CoA; 4-Hydroxybutanoic acid; (R)-3-Hydroxybutanoate; (S)-3-Hydroxybutanoyl-CoA; Maleic acid; Butanal; (S)-Acetoin; Propan-2-ol; Vinylacetyl-CoA; Glutaconyl-1-CoA; Butanoylphosphate; 2-Hydroxyglutarate; (R,R)-Butane-2,3-diol; (S,S)-Butane-2,3-diol; 2-Hydroxyglutaryl-CoA; (R)-3-Hydroxybutanoyl-CoA; (R)-3-((R)-3-Hydroxybutanoyloxy)butanoate; (S)-2-Acetolactate; 1-Butanol; Poly-beta-hydroxybutyrate; 3-Butynoate; 3-Butyn-1-al; 3-Butyn-1-ol; 4-Hydroxybutyryl-CoA; Methyl acetate; meso-2,3-Butanediol; Propane; Butane

[Modules complete in this genome]
- GABA (gamma-Aminobutyrate) shunt (M00027)

[Related pathways]
- Glycolysis / Gluconeogenesis; Citrate cycle (TCA cycle); Alanine, aspartate and glutamate metabolism; Arginine and proline metabolism; Pyruvate metabolism; Vitamin B6 metabolism
